AGORA2 Staphylococcus succinus subsp casei DSM 15096: Exchange/demand reaction
Organism: Staphylococcus succinus subsp casei DSM 15096
149 reactions and 111 genes.

1. Demand for ATP, Cytosolic
   ATP + H2O → ADP + H+ + phosphate  (cytosol)

2. DNA replication
   → DNA replication  (cytosol)
   Genes: CD110_RS12210 and CD110_RS00690 and CD110_RS06675 and CD110_RS04540 and CD110_RS09410 and unknown gene and CD110_RS11420 and CD110_RS06595 and CD110_RS11530 and CD110_RS00685 and CD110_RS00710 and unknown gene and CD110_RS02195 and CD110_RS12235 and CD110_RS02200 and CD110_RS09495 and CD110_RS06670 and CD110_RS00705 and CD110_RS02425 and CD110_RS08075 and CD110_RS07690 and (CD110_RS10480 or CD110_RS01495) and CD110_RS07685

3. Protein biosynthesis
   → Protein biosynthesis  (cytosol)
   Genes: CD110_RS00670 and unknown gene and CD110_RS04510 and CD110_RS11330 and CD110_RS03000 and CD110_RS00715 and CD110_RS02985 and CD110_RS11525 and CD110_RS09785 and (CD110_RS09500 or CD110_RS13885) and CD110_RS08185 and CD110_RS02875 and CD110_RS12435 and CD110_RS00390 and CD110_RS02980 and CD110_RS10465 and CD110_RS02870 and CD110_RS02935 and CD110_RS02900 and CD110_RS02905 and CD110_RS12180 and CD110_RS02945 and CD110_RS02920 and CD110_RS02990 and CD110_RS00065 and CD110_RS02860 and CD110_RS09845 and unknown gene and CD110_RS12430 and CD110_RS09790 and CD110_RS00640 and CD110_RS11390 and CD110_RS02960 and CD110_RS09595 and CD110_RS00125 and CD110_RS03775 and CD110_RS03030 and CD110_RS11480 and CD110_RS02925 and (CD110_RS02930 or CD110_RS07780) and CD110_RS00480 and CD110_RS01380 and CD110_RS10415 and CD110_RS00110 and CD110_RS11375 and CD110_RS02940 and CD110_RS02955 and CD110_RS09715 and CD110_RS12440 and CD110_RS02895 and CD110_RS00155 and CD110_RS00435 and CD110_RS11890 and CD110_RS03025 and CD110_RS02885 and CD110_RS05215 and CD110_RS00055 and CD110_RS09705 and CD110_RS07090 and CD110_RS02915 and CD110_RS00120 and CD110_RS02910 and CD110_RS11870 and CD110_RS11875 and CD110_RS02865 and CD110_RS09885 and CD110_RS02890 and CD110_RS09520 and CD110_RS02880 and CD110_RS06205 and CD110_RS10485 and CD110_RS09515 and (CD110_RS07785 or CD110_RS10905 or CD110_RS00090) and CD110_RS03515 and unknown gene and CD110_RS00150 and CD110_RS02950

4. RNA transcription
   → RNA transcription  (cytosol)
   Genes: CD110_RS11425 and CD110_RS00140 and CD110_RS03270 and CD110_RS02995 and unknown gene and CD110_RS11380 and CD110_RS10855 and unknown gene and CD110_RS04460 and CD110_RS00720 and CD110_RS03265 and CD110_RS07105 and CD110_RS00135

Boundary reactions, cytosol, leaves the system: 2-(Hydroxymethyl)phenol; 4-Hydroxy-benzyl alcohol; 5-deoxyribose; Hydroquinone; Biotin.

Boundary reactions, cytosol, both ways: 4,5-dihydroxy-2,3-pentanedione; Produced biomass; Peptidoglycan polymer (n-1 subunits).

Boundary reactions, extracellular space, both ways: 1,2-Diacyl-sn-glycerol (dioctadecanoyl, n-C18:0); meso-2,6-Diaminoheptanedioate; Acetate; N-acetyl-D-glucosamine; Adenosine; 2-Oxoglutarate; D-alanine; L-alanine; L-alanyl-L-aspartate; L-alanyl-L-glutamine; L-alanyl-L-glutamate; L-alanylglycine; L-alanyl-L-histidine; L-alanyl-L-leucine; L-alanyl-L-threonine; Allantoin; L-arabinose; Arbutin; L-arginine; Arsenobetaine; L-asparagine; arsenite; arsenate; L-aspartate; Biotin; benzoate; Benzamide; calcium(2+); Cadmium; L-cysteinylglycine; Choline; Choline sulfate; Citrate; Chloride; Carbon dioxide; Co2+; L-Carnitine; crotonobetaine; Cu2+; Cytidine; 2-deoxyadenosine; Deoxycytidine; Deoxyguanosine; Deoxyinosine; 2-deoxy-D-ribose; Deoxyuridine; Fe2+; Fe3+; Ferrichrome; Formate; D-Fructose; D-Galactose; galactitol; D-Glucosamine; gamma-butyrobetaine; glycolaldehyde; D-glucose; D-gluconate; L-glutamine; L-glutamate; Glycine; Glycyl-L-asparagine; Glycyl-L-aspartate; glycine betaine; Glycerol; Glycerol 3-phosphate; Gly-Cys; Glycyl-L-glutamine; Glycyl-L-glutamate; Glycylleucine; Glycyl-L-methionine; Glycylphenylalanine; Glycylproline; Glycyl-L-tyrosine; proton; Water; Hg2+; L-histidine; L-isoleucine; myo-inositol; Inosine; potassium; D-lactate; L-lactate; Lactose; L-leucine; L-lysine; L-malate; Maltose; D-Mannose; mannotriose (beta-1,4); Melibiose; D-Methionine; L-methionine; L-methionyl-L-alanine; L-methionine-R-sulfoxide; L-Methionine Sulfoxide; magnesium; Mn2+; D-Mannitol; Sodium; Ammonium; Nitrite; Nitrate; O2; Ornithine; oxalate(2-); Lead; L-phenylalanine; Protoheme; hydrogenphosphate; Diphosphate; L-proline; Putrescine; D-ribose; Riboflavin; Salicin; D-glucitol; D-serine; L-serine; Siroheme; sulfate; Spermidine; Succinate; Sucrose; Thiamin; Thymidine; Trehalose; D-Turanose; L-tyrosine; uracil; Urea; Uridine; L-valine; Xanthine; aldehydo-D-xylose; Zinc.